Organism: Luteipulveratus mongoliensis. Proteins placed by automatic annotation (unreviewed entries).

Member: phosphoenolpyruvate guanylyltransferase (EC 2.7.7.105). Genes: fbiD (VV02_11535, A0A0K1JHZ8)
  phosphoenolpyruvate + GTP + H(+) = enolpyruvoyl-2-diphospho-5'-guanosine + diphosphate [RHEA:30519]

Pathway: coenzyme F420 biosynthesis (cofactor biosynthesis) in Luteipulveratus mongoliensis.
